Organism: Anthoceros agrestis
Source: MapMan bin assignment (PLAZA 5.0)

Regulatory protein (1):
AagrBONN_evm.TU.Sc2ySwM_362.175

Regulatory factor (1):
AagrBONN_evm.TU.Sc2ySwM_344.1038

Regulatory protein (1):
AagrBONN_evm.TU.Sc2ySwM_344.2877

LSD-interacting regulatory protein (2):
AagrBONN_evm.TU.Sc2ySwM_117.1139, AagrBONN_evm.TU.Sc2ySwM_117.1282

Suppressor (1):
AagrBONN_evm.TU.Sc2ySwM_344.3906

Vacuole-mediated (3):
AagrBONN_evm.TU.Sc2ySwM_228.1471, AagrBONN_evm.TU.Sc2ySwM_228.5707, AagrBONN_evm.TU.Sc2ySwM_368.500

Suppressor (2):
AagrBONN_evm.TU.Sc2ySwM_117.3887, AagrBONN_evm.TU.Sc2ySwM_117.437

Regulatory factor (1):
AagrBONN_evm.TU.Sc2ySwM_362.2923

CPR5-CKI signalling pathway (1):
AagrBONN_evm.TU.Sc2ySwM_228.3588

MapMan bin: Multi-process regulation > Programmed Cell Death (PCD) system
Identifier: 27.2
Parent bin: Multi-process regulation
Child terms with annotated genes: Multi-process regulation > Programmed Cell Death (PCD) system > PCD regulatory protein (LSD/LOL) (1); Multi-process regulation > Programmed Cell Death (PCD) system > PCD regulatory factor (ILP) (1); Multi-process regulation > Programmed Cell Death (PCD) system > PCD regulatory protein (CAD1) (1); Multi-process regulation > Programmed Cell Death (PCD) system > LSD-interacting PCD regulatory protein (GILP) (2); Multi-process regulation > Programmed Cell Death (PCD) system > PCD suppressor (BI-1) (1); Multi-process regulation > Programmed Cell Death (PCD) system > vacuole-mediated cell death (3); Multi-process regulation > Programmed Cell Death (PCD) system > PCD suppressor (BON) (2); Multi-process regulation > Programmed Cell Death (PCD) system > PCD regulatory factor (PDCD5) (1); Multi-process regulation > Programmed Cell Death (PCD) system > CPR5-CKI signalling pathway (1)
